Transport, extracellular in Escherichia vulneris NBRC 102420
Subsystem of EMBL GEMs Escherichia vulneris NBRC 102420, a genome-scale metabolic model of Escherichia vulneris NBRC 102420. It holds 52 reactions and 42 genes.
The model file names no subsystems; reactions are grouped by the subsystem or pathway that their identifiers have in BiGG, VMH, KEGG or MetaCyc, so a group may be only a fragment of its pathway.

1. Acetaldehyde reversible transport
   Acetaldehyde [extracellular space] ⇌ Acetaldehyde [cytosol]
   Genes: none (spontaneous)

2. N-acetyl-D-mannosamine transport via PTS
   Phosphoenolpyruvate [cytosol] + N-Acetyl-D-mannosamine [extracellular space] → N-Acetyl-D-mannosamine 6-phosphate [cytosol] + Pyruvate [cytosol]
   Genes: ptsH and WP_042389420.1 and WP_042391299.1 and FN633_RS09590 and FN633_RS09595

3. Adenine transport in via proton symport
   Adenine [extracellular space] + H+ [extracellular space] → Adenine [cytosol] + H+ [cytosol]
   Genes: xanP

4. L alanine reversible transport via proton symport
   L-Alanine [extracellular space] + H+ [extracellular space] ⇌ L-Alanine [cytosol] + H+ [cytosol]
   Genes: WP_042388194.1 or WP_042388471.1

5. Aspartate transport via proton symport (2 H)
   L-Aspartate [extracellular space] + 2 H+ [extracellular space] → L-Aspartate [cytosol] + 2 H+ [cytosol]
   Genes: WP_042394094.1

6. Lysine/Cadaverine antiporter
   1,5-Diaminopentane [cytosol] + H+ [extracellular space] + L-Lysine [extracellular space] → H+ [cytosol] + L-Lysine [cytosol] + 1,5-Diaminopentane [extracellular space]
   Genes: WP_042389475.1

7. Choline transport via proton symport
   Choline [extracellular space] + H+ [extracellular space] ⇌ Choline [cytosol] + H+ [cytosol]

8. CO2 transporter via diffusion
   CO2 [extracellular space] ⇌ CO2 [cytosol]
   Genes: none (spontaneous)

9. Deoxyadenosine transport in via proton symport
   Deoxyadenosine [extracellular space] + H+ [extracellular space] → Deoxyadenosine [cytosol] + H+ [cytosol]
   Genes: WP_042389457.1

10. Deoxycytidine transport in via proton symport
   Deoxycytidine [extracellular space] + H+ [extracellular space] → Deoxycytidine [cytosol] + H+ [cytosol]
   Genes: WP_042389457.1

11. D lactate transport via proton symport
   H+ [extracellular space] + D-Lactate [extracellular space] ⇌ H+ [cytosol] + D-Lactate [cytosol]
   Genes: WP_042393917.1

12. Deoxyuridine transport in via proton symport
   Deoxyuridine [extracellular space] + H+ [extracellular space] → Deoxyuridine [cytosol] + H+ [cytosol]
   Genes: WP_042389457.1

13. Formate transport via diffusion
   Formate [extracellular space] ⇌ Formate [cytosol]
   Genes: WP_077776535.1

14. Fructose transport via PEP:Pyr PTS (f6p generating)
   Phosphoenolpyruvate [cytosol] + D-Fructose [extracellular space] → D-Fructose 6-phosphate [cytosol] + Pyruvate [cytosol]
   Genes: ptsH and WP_042389420.1 and WP_042391299.1 and FN633_RS09590 and FN633_RS09595

15. Fumarate transport via proton symport (2 H)
   Fumarate [extracellular space] + 2 H+ [extracellular space] → Fumarate [cytosol] + 2 H+ [cytosol]
   Genes: WP_042394094.1

16. Fumarate transport via proton symport (3 H)
   Fumarate [extracellular space] + 3 H+ [extracellular space] → Fumarate [cytosol] + 3 H+ [cytosol]
   Genes: WP_042392013.1

17. D-glucose transport in via proton symport
   D-Glucose [extracellular space] + H+ [extracellular space] → D-Glucose [cytosol] + H+ [cytosol]
   Genes: WP_042388105.1

18. Glyceraldehyde facilitated diffusion
   D-Glyceraldehyde [extracellular space] ⇌ D-Glyceraldehyde [cytosol]
   Genes: FN633_RS02475

19. Glycolate transport via proton symport, reversible
   Glycolate [extracellular space] + H+ [extracellular space] ⇌ Glycolate [cytosol] + H+ [cytosol]
   Genes: WP_042393917.1

20. Glycerol transport via channel
   Glycerol [cytosol] ⇌ Glycerol [extracellular space]
   Genes: FN633_RS02475

21. Glycine reversible transport via proton symport
   Glycine [extracellular space] + H+ [extracellular space] ⇌ Glycine [cytosol] + H+ [cytosol]
   Genes: WP_042388194.1 or WP_042388471.1

22. Guanine reversible transport via proton symport
   Guanine [extracellular space] + H+ [extracellular space] → Guanine [cytosol] + H+ [cytosol]
   Genes: xanP

23. H2O transport via diffusion
   H2O [extracellular space] ⇌ H2O [cytosol]
   Genes: WP_042389932.1 (can also be spontaneous)

24. H2St
   Hydrogen sulfide [extracellular space] ⇌ Hydrogen sulfide [cytosol]
   Genes: none (spontaneous)

25. Indole transport via proton symport, reversible
   H+ [extracellular space] + Indole [extracellular space] ⇌ H+ [cytosol] + Indole [cytosol]
   Genes: WP_042390169.1

26. Potassium reversible transport  via proton symport
   H+ [extracellular space] + Potassium [extracellular space] → H+ [cytosol] + Potassium [cytosol]
   Genes: WP_042391106.1 or WP_042395889.1

27. Lactose transport via proton symport
   H+ [extracellular space] + Lactose [extracellular space] ⇌ H+ [cytosol] + Lactose [cytosol]
   Genes: WP_042394508.1

28. L lactate reversible transport via proton symport
   H+ [extracellular space] + L-Lactate [extracellular space] ⇌ H+ [cytosol] + L-Lactate [cytosol]
   Genes: WP_042393917.1

29. L lysine reversible transport via proton symport
   H+ [extracellular space] + L-Lysine [extracellular space] → H+ [cytosol] + L-Lysine [cytosol]
   Genes: WP_042389705.1

30. Malate transport via proton symport (2 H)
   2 H+ [extracellular space] + L-Malate [extracellular space] → 2 H+ [cytosol] + L-Malate [cytosol]
   Genes: WP_042394094.1

31. Alpha ketoglutaratemalate transporter
   2-Oxoglutarate [cytosol] + L-Malate [extracellular space] ⇌ L-Malate [cytosol] + 2-Oxoglutarate [extracellular space]
   Genes: WP_042390349.1

32. 2 oxoglutarate reversible transport via symport
   2-Oxoglutarate [extracellular space] + H+ [extracellular space] ⇌ 2-Oxoglutarate [cytosol] + H+ [cytosol]
   Genes: WP_042390349.1

33. Maltopentaose transport via ABC system
   ATP [cytosol] + H2O [cytosol] + Maltopentaose [extracellular space] → ADP [cytosol] + H+ [cytosol] + Maltopentaose [cytosol] + Phosphate [cytosol]
   Genes: WP_042388897.1 and malK and malE and WP_042388906.1 and malG

34. Maltotetraose transport via ABC system, EC 3.6.3
   ATP [cytosol] + H2O [cytosol] + Maltotetraose [extracellular space] → ADP [cytosol] + H+ [cytosol] + Maltotetraose [cytosol] + Phosphate [cytosol]
   Genes: WP_042388897.1 and malK and malE and WP_042388906.1 and malG

35. Sodium proton antiporter  HNA is 11
   Sodium [cytosol] + H+ [extracellular space] → H+ [cytosol] + Sodium [extracellular space]
   Genes: WP_042388811.1 or WP_042391261.1 or WP_042396112.1

36. Ammonia reversible transport
   Ammonium [extracellular space] ⇌ Ammonium [cytosol]
   Genes: WP_042391615.1 (can also be spontaneous)

37. NMN permease
   NMN [extracellular space] → NMN [cytosol]
   Genes: WP_042392184.1

38. O2 transport  diffusion
   O2 [extracellular space] ⇌ O2 [cytosol]
   Genes: none (spontaneous)

39. Phosphate reversible transport via symport
   H+ [extracellular space] + Phosphate [extracellular space] ⇌ H+ [cytosol] + Phosphate [cytosol]
   Genes: WP_042393281.1

40. Pantothenate sodium symporter
   Sodium [extracellular space] + (R)-Pantothenate [extracellular space] ⇌ Sodium [cytosol] + (R)-Pantothenate [cytosol]
   Genes: WP_042389983.1

41. L proline reversible transport via proton symport
   H+ [extracellular space] + L-Proline [extracellular space] ⇌ H+ [cytosol] + L-Proline [cytosol]
   Genes: WP_042388762.1

42. Na+/Proline-L symporter
   Sodium [extracellular space] + L-Proline [extracellular space] → Sodium [cytosol] + L-Proline [cytosol]
   Genes: WP_042392607.1

43. Putrescine/ornithine antiporter
   Ornithine [cytosol] + Putrescine [extracellular space] ⇌ Putrescine [cytosol] + Ornithine [extracellular space]
   Genes: WP_042392595.1

44. Putrescine transport in via proton symport, reversible
   H+ [extracellular space] + Putrescine [extracellular space] → H+ [cytosol] + Putrescine [cytosol]
   Genes: WP_042392595.1

45. L-serine via sodium symport
   Sodium [extracellular space] + L-Serine [extracellular space] → Sodium [cytosol] + L-Serine [cytosol]
   Genes: WP_042390234.1

46. SO4t4 2
   2 Sodium [extracellular space] + Sulfate [extracellular space] → 2 Sodium [cytosol] + Sulfate [cytosol]
   Genes: WP_042389562.1

47. Spermidine transport out via proton antiport
   Spermidine [cytosol] + H+ [extracellular space] → H+ [cytosol] + Spermidine [extracellular space]
   Genes: WP_042391938.1

48. Succinate transport via proton symport (2 H)
   2 H+ [extracellular space] + Succinate [extracellular space] → 2 H+ [cytosol] + Succinate [cytosol]
   Genes: WP_042394094.1

49. Succinate transport via proton symport
   H+ [extracellular space] + Succinate [extracellular space] ⇌ H+ [cytosol] + Succinate [cytosol]
   Genes: WP_042390349.1 or WP_042392153.1

50. L-threonine  via sodium symport
   Sodium [extracellular space] + L-Threonine [extracellular space] → Sodium [cytosol] + L-Threonine [cytosol]
   Genes: WP_042390234.1

51. Urea transport via facilitate diffusion
   Urea [extracellular space] ⇌ Urea [cytosol]
   Genes: FN633_RS02475

52. Uridine transport in via proton symport
   H+ [extracellular space] + Uridine [extracellular space] → H+ [cytosol] + Uridine [cytosol]
   Genes: WP_042389457.1